L-threonine biosynthesis in Ramlibacter montanisoli

Class: Amino-acid biosynthesis. Proteins placed by automatic annotation (unreviewed entries).

Sub-pathway: L-threonine from L-aspartate
Step 1 of 5: aspartate kinase (EC 2.7.2.4). Genes: HK415_10780 (A0A849KDI3)
  L-aspartate + ATP = 4-phospho-L-aspartate + ADP [RHEA:23776]
Step 2 of 5: aspartate-semialdehyde dehydrogenase (EC 1.2.1.11). Genes: asd (HK415_02155, A0A849K733)
  L-aspartate 4-semialdehyde + phosphate + NADP(+) = 4-phospho-L-aspartate + NADPH + H(+) [RHEA:24284]
